Target: ITFG2
Organism: Homo sapiens
Evidence: text mining, prediction, high-throughput screens or automatic expansion of pathway diagrams; not curated as such by hand
Identifier: Q969R8
Protein name: KICSTOR complex protein ITFG2

Text-mined or predicted regulation:
- HIF1A (Hypoxia-inducible factor 1-alpha) regulates transcription of ITFG2 [HTRIdb, PAZAR, DoRothEA confidence D; PMID 19828020]
- Transcription factors without a cited paper, each regulates transcription of ITFG2: CEBPA, E2F4, EGR1, ETS1, FOS, FOXP1, HNF4A, MITF, STAT1 [PAZAR, DoRothEA confidence D]; CTCF [ARACNe-GTEx, PAZAR, DoRothEA confidence D]; MAX, PBX3 [ENCODE-proximal]; RFX1 [JASPAR, ReMap, DoRothEA confidence C]; SPI1 [HOCOMOCO, PAZAR, DoRothEA confidence C]